DUMP biosynthesis in Aspergillus niger CBS 513.88

Class: Pyrimidine metabolism. Proteins placed by automatic annotation (unreviewed entries).

Sub-pathway: dUMP from dCTP (dUTP route)
Step 2 of 2: dUTP diphosphatase (EC 3.6.1.23). Genes: An01g05040 (A2Q8P1)
  dUTP + H2O = dUMP + diphosphate + H(+) [RHEA:10248]
